# Porphyrin metabolism - Thiomicrorhabdus immobilis
KEGG pathway tib00860
Organism: Thiomicrorhabdus immobilis (Prokaryotes > Bacteria > other Gammaproteobacteria > Thiomicrorhabdus)
Genes are placed on KEGG's reference pathway by orthology. The organism may not use every step.
Class: Metabolism > Metabolism of cofactors and vitamins

Porphyrins are a group of chemical compounds with the backbone ring structure consisting of four linked pyrrole units. Metal complexes of porphyrins, as well as those of corrinoids with the one-carbon shorter ring structure, play important biological roles. They include iron-containing heme, magnesium-containing chlorophyll, nickel-containing coenzyme F430 and cobalt-containing cobamide (such as vitamin B12 coenzyme) as shown in this map.

[Heme biosynthesis, plants and bacteria, glutamate => heme (module M00121, partly present)]
1) L-Glutamate => L-Glutamyl-tRNA(Glu). tRNA(Glu) + L-Glutamate + ATP <=> L-Glutamyl-tRNA(Glu) + Diphosphate + AMP (R05578, EC 6.1.1.17). Catalysed by glutamyl-tRNA synthetase: gltX (THMIRHAM_11620).
2) L-Glutamyl-tRNA(Glu) => (S)-4-Amino-5-oxopentanoate. L-Glutamyl-tRNA(Glu) + NADPH + H+ <=> (S)-4-Amino-5-oxopentanoate + tRNA(Glu) + NADP+ (R04109, EC 1.2.1.70). Catalysed by glutamyl-tRNA reductase: hemA (THMIRHAM_04410).
3) (S)-4-Amino-5-oxopentanoate => 5-Aminolevulinate. 5-Aminolevulinate <=> (S)-4-Amino-5-oxopentanoate (R02272, EC 5.4.3.8). Catalysed by glutamate-1-semialdehyde 2,1-aminomutase: hemL (THMIRHAM_14720).
4) 5-Aminolevulinate => Porphobilinogen. 2 5-Aminolevulinate <=> Porphobilinogen + 2 H2O (R00036, EC 4.2.1.24). Catalysed by porphobilinogen synthase: hemB (THMIRHAM_01470).
5) Porphobilinogen => Hydroxymethylbilane. 4 Porphobilinogen + H2O <=> Hydroxymethylbilane + 4 Ammonia (R00084, EC 2.5.1.61). Catalysed by hydroxymethylbilane synthase: hemC (THMIRHAM_01150).
6) Hydroxymethylbilane => Uroporphyrinogen III. Reaction R03165. No gene is listed for this step.
7) Uroporphyrinogen III => Coproporphyrinogen III. Uroporphyrinogen III <=> Coproporphyrinogen III + 4 CO2 (R03197, EC 4.1.1.37). Catalysed by uroporphyrinogen decarboxylase: hemE (THMIRHAM_20690).
8) Coproporphyrinogen III => Protoporphyrinogen IX. Coproporphyrinogen III + Oxygen <=> Protoporphyrinogen IX + 2 CO2 + 2 H2O (R03220, EC 1.3.3.3). Catalysed by coproporphyrinogen III oxidase: hemF (THMIRHAM_00110). Alternatively: Coproporphyrinogen III + 2 S-Adenosyl-L-methionine <=> Protoporphyrinogen IX + 2 CO2 + 2 L-Methionine + 2 5'-Deoxyadenosine (R06895, EC 1.3.98.3). Catalysed by oxygen-independent coproporphyrinogen III oxidase: hemN (THMIRHAM_17860).
9) Protoporphyrinogen IX => Protoporphyrin. Protoporphyrinogen IX + 3 Acceptor <=> Protoporphyrin + 3 Reduced acceptor (R12605, EC 1.3.99.-). Catalysed by protoporphyrinogen IX oxidase: THMIRHAM_12630.
10) Protoporphyrin => Heme. Protoporphyrin + Fe2+ <=> Heme + 2 H+ (R00310, EC 4.98.1.1). Catalysed by protoporphyrin/coproporphyrin ferrochelatase: hemH2_1 (THMIRHAM_19360), hemH2_2 (THMIRHAM_21360).

[Cobalamin biosynthesis, cobyrinate a,c-diamide => cobalamin (module M00122, partly present)]
1) Cob(II)yrinate a,c diamide => Adenosyl cobyrinate a,c diamide. 2 ATP + 2 Cob(II)yrinate a,c diamide + [Reduced NADPH---hemoprotein reductase] <=> 2 Triphosphate + 2 Adenosyl cobyrinate a,c diamide + [Oxidized NADPH---hemoprotein reductase] (R12184, EC 2.5.1.17). Catalysed by cob(I)alamin adenosyltransferase: cobO (THMIRHAM_09810).
2) Adenosyl cobyrinate a,c diamide => Adenosyl cobyrinate hexaamide. Adenosyl cobyrinate a,c diamide + 4 L-Glutamine + 4 ATP + 4 H2O <=> Adenosyl cobyrinate hexaamide + 4 L-Glutamate + 4 Orthophosphate + 4 ADP (R05225, EC 6.3.5.10). Catalysed by adenosylcobyric acid synthase: THMIRHAM_09830.
3) Adenosyl cobyrinate hexaamide => Adenosyl cobinamide. Reaction R07302. No gene is listed for this step.
4) Adenosyl cobinamide => Adenosyl cobinamide phosphate. Adenosyl cobinamide + ATP <=> Adenosyl cobinamide phosphate + ADP (R05221, EC 2.7.1.156). Catalysed by adenosylcobinamide kinase / adenosylcobinamide-phosphate guanylyltransferase: cobP (THMIRHAM_09740). Alternatively: Adenosyl cobinamide + GTP <=> Adenosyl cobinamide phosphate + GDP (R06558, EC 2.7.1.156). Catalysed by adenosylcobinamide kinase / adenosylcobinamide-phosphate guanylyltransferase: cobP.
5) Adenosyl cobinamide phosphate => Adenosine-GDP-cobinamide. Adenosyl cobinamide phosphate + GTP <=> Adenosine-GDP-cobinamide + Diphosphate (R05222, EC 2.7.7.62). Catalysed by adenosylcobinamide kinase / adenosylcobinamide-phosphate guanylyltransferase: cobP.
6) New starting compound: Dimethylbenzimidazole => N1-(5-Phospho-alpha-D-ribosyl)-5,6-dimethylbenzimidazole. Nicotinate D-ribonucleotide + Dimethylbenzimidazole <=> Nicotinate + N1-(5-Phospho-alpha-D-ribosyl)-5,6-dimethylbenzimidazole + H+ (R04148, EC 2.4.2.21). Catalysed by nicotinate-nucleotide--dimethylbenzimidazole phosphoribosyltransferase: cobT (THMIRHAM_09750).
7) N1-(5-Phospho-alpha-D-ribosyl)-5,6-dimethylbenzimidazole => alpha-Ribazole. Reaction R04594. No gene is listed for this step.
8) Adenosine-GDP-cobinamide + alpha-Ribazole => Cobamide coenzyme. Cobamide coenzyme + GMP <=> Adenosine-GDP-cobinamide + alpha-Ribazole (R05223, EC 2.7.8.26). Catalysed by adenosylcobinamide-GDP ribazoletransferase: cobS (THMIRHAM_09770).

[Further reactions]
Coproporphyrin III => Fe-coproporphyrin III. Fe-coproporphyrin III + 2 H+ <=> Coproporphyrin III + Fe2+ (R11329, EC 4.99.1.9). Catalysed by protoporphyrin/coproporphyrin ferrochelatase: hemH2_1, hemH2_2.
Cob(I)yrinate a,c diamide => Adenosyl cobyrinate a,c diamide. Cob(I)yrinate a,c diamide + ATP <=> Adenosyl cobyrinate a,c diamide + Triphosphate (R05220, EC 2.5.1.17). Catalysed by cob(I)alamin adenosyltransferase: cobO.
Uroporphyrinogen I => Coproporphyrinogen I. Uroporphyrinogen I <=> Coproporphyrinogen I + 4 CO2 (R04972, EC 4.1.1.37). Catalysed by uroporphyrinogen decarboxylase: hemE.
Cob(I)alamin => Cobamide coenzyme. ATP + Cob(I)alamin <=> Triphosphate + Cobamide coenzyme (R01492, EC 2.5.1.17). Catalysed by cob(I)alamin adenosyltransferase: cobO.
Cobinamide => Adenosyl cobinamide. ATP + Cobinamide <=> Triphosphate + Adenosyl cobinamide (R07268, EC 2.5.1.17). Catalysed by cob(I)alamin adenosyltransferase: cobO.

[Compounds on the reference map, across all species]
L-Glutamate; Heme; Glycine; L-Threonine; Cobamide coenzyme; 5-Aminolevulinate; Bilirubin; Biliverdin; Cytochrome c; Cob(II)alamin; Siroheme; Cob(I)alamin; Porphobilinogen; Aquacob(III)alamin; Hydroxymethylbilane; Uroporphyrinogen III; Protoporphyrinogen IX; Hemoglobin; Chlorophyllide; Protoporphyrin; Precorrin 2; Uroporphyrin III; 4,5-Dioxopentanoate; Cyanocobalamin; Protochlorophyllide; L-Glutamyl-tRNA(Glu); Transferrin[Fe(II)]2; Dimethylbenzimidazole; Transferrin[Fe(III)]2; (R)-1-Aminopropan-2-ol; Coproporphyrinogen III; Aminoimidazole ribotide; Magnesium protoporphyrin; (S)-4-Amino-5-oxopentanoate; D-1-Aminopropan-2-ol O-phosphate; Magnesium protoporphyrin monomethyl ester; N1-(5-Phospho-alpha-D-ribosyl)-5,6-dimethylbenzimidazole; Chlorophyll a; Chlorophyll b; Uroporphyrinogen I; Uroporphyrin I; Coproporphyrinogen I; Coproporphyrin I; Coproporphyrin III; Precorrin 3A; Cobyrinate; Cobinamide; alpha-Ribazole; Coenzyme F430; Sirohydrochlorin; Apoferritin; Apotransferrin; Oxyhemoglobin; Myoglobin; Cytochrome a; Catalase; Peroxidase; (3Z)-Phycocyanobilin; Bilirubin beta-diglucuronide; L-Urobilinogen; I-Urobilinogen; D-Urobilinogen; L-Urobilin; Urobilin; D-Urobilin; Pheophytin a; Bacteriopheophytin; (3Z)-Phycoerythrobilin; (3Z)-Phytochromobilin; Precorrin 6Y; Precorrin 6X; Hydrogenobyrinate; Precorrin 3B; Precorrin 4; Precorrin 8X; Precorrin 5; Hydrogenobyrinate a,c diamide; Cob(II)yrinate a,c diamide; Cob(I)yrinate a,c diamide; Adenosyl cobyrinate a,c diamide; Adenosyl cobyrinate hexaamide; Adenosyl cobinamide; Adenosyl cobinamide phosphate; Adenosine-GDP-cobinamide; Bacteriochlorophyll a; Bacteriochlorophyll b; Cobalt-sirohydrochlorin; Cobalt-precorrin 4; Cobalt-precorrin 6; Cobalt-dihydro-precorrin 6; Cobalt-precorrin 8; 15,16-Dihydrobiliverdin; 13(1)-Hydroxy-magnesium-protoporphyrin IX 13-monomethyl ester; 13(1)-Oxo-magnesium-protoporphyrin IX 13-monomethyl ester; Divinylprotochlorophyllide; Divinyl chlorophyllide a; Divinylchlorophyll a; Zn-Bacteriochlorophyll a; L-Threonine O-3-phosphate; Fe2+; Fe3+; Heme A; Heme O; Cobalt-precorrin 5A; Cobalt-precorrin 5B; Cobalt-precorrin 7; 7(1)-Hydroxychlorophyllide a; Chlorophyllide b; Cobalt-factor III; Pheophorbide a; Red chlorophyll catabolite; Pyropheophorbide a; Primary fluorescent chlorophyll catabolite; 7(1)-Hydroxychlorophyll a; 3-Vinylbacteriochlorophyllide a; 3-Hydroxyethylbacteriochlorophyllide a; 3-Hydroxyethylchlorophyllide a; Bacteriochlorophyllide a; Bacteriochlorophyllide b; 8-Ethyl-12-methyl-3-vinylbacteriochlorophyllide d; Bacteriochlorophyllide d; Bacteriochlorophyllide c; Bacteriochlorophyll d; Bacteriochlorophyll c; Ferritin; 5-Oxo-delta-bilirubin; Geranylgeranyl bacteriochlorophyllide a; Fe-coproporphyrin III; 8,12-Diethyl-3-vinylbacteriochlorophyllide d; 12-Ethyl-8-propyl-3-vinylbacteriochlorophyllide d; 12-Ethyl-8-isobutyl-3-vinylbacteriochlorophyllide d; 8-Ethyl-12-methylbacteriochlorophyllide d; 8,12-Diethylbacteriochlorophyllide d; 12-Ethyl-8-propylbacteriochlorophyllide d; 12-Ethyl-8-isobutylbacteriochlorophyllide d; Geranylgeranyl bacteriochlorophyllide b; Nickel-sirohydrochlorin; Nickel-sirohydrochlorin a,c-diamide; 15,17(3)-Seco-F430-17(3)-acid; Bacteriochlorophyllide e; Biliverdin-IX-delta; Biliverdin-IX-beta; 5-Hydroxybenzimidazole; 12,18-Didecarboxysiroheme; Dihydro-heme d1; Heme d1; 5-Methoxybenzimidazole; 5-Methoxy-6-methylbenzimidazole

[Related pathways]
Purine metabolism; Alanine, aspartate and glutamate metabolism; Glycine, serine and threonine metabolism; Riboflavin metabolism
